A KEGG organism pathway
Organism: Blautia liquoris (Prokaryotes > Bacteria > Clostridia > Blautia)
Genes are placed on KEGG's reference pathway by orthology. The organism may not use every step.
Only part of this genome's gene assignments is listed here.

Reaction sequence 1 (genes listed for only part of it):
Step 1: Pyruvate => (S)-2-Acetolactate. (S)-2-Acetolactate + CO2 <=> 2 Pyruvate (R00226, EC 2.2.1.6). Catalysed by acetolactate synthase I/II/III large subunit: ilvB (INP51_06175); acetolactate synthase I/III small subunit: ilvN (INP51_06180).
Step 2: (S)-2-Acetolactate <=> 3-Hydroxy-3-methyl-2-oxobutanoic acid (R05071, EC 1.1.1.86). Catalysed by ketol-acid reductoisomerase: ilvC (INP51_06185).
Step 3: 3-Hydroxy-3-methyl-2-oxobutanoic acid <=> (R)-2,3-Dihydroxy-3-methylbutanoate. (R)-2,3-Dihydroxy-3-methylbutanoate + NADP+ <=> 3-Hydroxy-3-methyl-2-oxobutanoic acid + NADPH + H+ (R04440, EC 1.1.1.86). Catalysed by ketol-acid reductoisomerase: ilvC.
Alternative to steps 2-3: (S)-2-Acetolactate => (R)-2,3-Dihydroxy-3-methylbutanoate. (R)-2,3-Dihydroxy-3-methylbutanoate + NADP+ <=> (S)-2-Acetolactate + NADPH + H+ (R04439, EC 1.1.1.86). Catalysed by ketol-acid reductoisomerase: ilvC.
Step 4: (R)-2,3-Dihydroxy-3-methylbutanoate => 3-Methyl-2-oxobutanoic acid. (R)-2,3-Dihydroxy-3-methylbutanoate <=> 3-Methyl-2-oxobutanoic acid + H2O (R04441, EC 4.2.1.9). Catalysed by dihydroxy-acid dehydratase: INP51_05330.
Step 5: 3-Methyl-2-oxobutanoic acid => L-Valine. Reaction R01214.
Step 6: New starting compound: 2-Oxobutanoate => (S)-2-Aceto-2-hydroxybutanoate. Pyruvate + 2-Oxobutanoate <=> (S)-2-Aceto-2-hydroxybutanoate + CO2 (R08648, EC 2.2.1.6). Catalysed by acetolactate synthase I/II/III large subunit: ilvB; acetolactate synthase I/III small subunit: ilvN.
Step 7: (S)-2-Aceto-2-hydroxybutanoate <=> (R)-3-Hydroxy-3-methyl-2-oxopentanoate (R05069, EC 1.1.1.86). Catalysed by ketol-acid reductoisomerase: ilvC.
Step 8: (R)-3-Hydroxy-3-methyl-2-oxopentanoate <=> (R)-2,3-Dihydroxy-3-methylpentanoate. (R)-2,3-Dihydroxy-3-methylpentanoate + NADP+ <=> (R)-3-Hydroxy-3-methyl-2-oxopentanoate + NADPH + H+ (R05068, EC 1.1.1.86). Catalysed by ketol-acid reductoisomerase: ilvC.
Step 9: (R)-2,3-Dihydroxy-3-methylpentanoate => (S)-3-Methyl-2-oxopentanoic acid. (R)-2,3-Dihydroxy-3-methylpentanoate <=> (S)-3-Methyl-2-oxopentanoic acid + H2O (R05070, EC 4.2.1.9). Catalysed by dihydroxy-acid dehydratase: INP51_05330.
Step 10: (S)-3-Methyl-2-oxopentanoic acid => L-Isoleucine. Reaction R02199.

Reaction sequence 2 (genes listed for only part of it):
Step 1: 3-Methyl-2-oxobutanoic acid + Acetyl-CoA => alpha-Isopropylmalate. Reaction R01213.
Step 2: alpha-Isopropylmalate <=> (2R,3S)-3-Isopropylmalate. alpha-Isopropylmalate <=> 2-Isopropylmaleate + H2O (R03968, EC 4.2.1.33). Catalysed by 3-isopropylmalate/(R)-2-methylmalate dehydratase large subunit: leuC (INP51_10215); 3-isopropylmalate/(R)-2-methylmalate dehydratase small subunit: leuD (INP51_10210). Then: (2R,3S)-3-Isopropylmalate <=> 2-Isopropylmaleate + H2O (R04001, EC 4.2.1.33). Catalysed by 3-isopropylmalate/(R)-2-methylmalate dehydratase large subunit: leuC; 3-isopropylmalate/(R)-2-methylmalate dehydratase small subunit: leuD.
Step 3: (2R,3S)-3-Isopropylmalate => 4-Methyl-2-oxopentanoate. (2R,3S)-3-Isopropylmalate + NAD+ <=> (2S)-2-Isopropyl-3-oxosuccinate + NADH + H+ (R04426, EC 1.1.1.85). Catalysed by 3-isopropylmalate dehydrogenase: leuB (INP51_10220). Then: 4-Methyl-2-oxopentanoate + CO2 <=> (2S)-2-Isopropyl-3-oxosuccinate (R01652). Non-enzymatic.

Reaction sequence 3 (genes listed for only part of it):
Step 1: Pyruvate => (R)-2-Methylmalate. Reaction R07399.
Step 2: (R)-2-Methylmalate => 2-Methylmaleate. (R)-2-Methylmalate <=> 2-Methylmaleate + H2O (R03896, EC 4.2.1.35). Catalysed by 3-isopropylmalate/(R)-2-methylmalate dehydratase large subunit: leuC; 3-isopropylmalate/(R)-2-methylmalate dehydratase small subunit: leuD.
Step 3: 2-Methylmaleate => D-erythro-3-Methylmalate. 2-Methylmaleate + H2O <=> D-erythro-3-Methylmalate (R03898, EC 4.2.1.35). Catalysed by 3-isopropylmalate/(R)-2-methylmalate dehydratase large subunit: leuC; 3-isopropylmalate/(R)-2-methylmalate dehydratase small subunit: leuD.
Step 4: D-erythro-3-Methylmalate => 2-Oxobutanoate. 2-Oxobutanoate + CO2 + NADH + H+ <=> D-erythro-3-Methylmalate + NAD+ (R00994, EC 1.1.1.85). Catalysed by 3-isopropylmalate dehydrogenase: leuB.

Further reactions:
L-Threonine => 2-Oxobutanoate. L-Threonine <=> 2-Oxobutanoate + Ammonia (R00996, EC 4.3.1.19). Catalysed by threonine dehydratase: ilvA (INP51_06190).

This pathway is Valine, leucine and isoleucine biosynthesis - Blautia liquoris.
KEGG pathway bliq00290
Class: Metabolism > Amino acid metabolism

Modules complete in this genome:
Valine/isoleucine biosynthesis, pyruvate => valine / 2-oxobutanoate => isoleucine (M00019)
Isoleucine biosynthesis, threonine => 2-oxobutanoate => isoleucine (M00570)
Leucine biosynthesis, 2-oxoisovalerate => 2-oxoisocaproate (M00432)
